Organism: Epidermidibacterium keratini. Proteins placed by automatic annotation (unreviewed entries).

Member: apolipoprotein N-acyltransferase (EC 2.3.1.269). Genes: lnt (EK0264_18370, A0A7L4YS42)
  N-terminal S-1,2-diacyl-sn-glyceryl-L-cysteinyl-[lipoprotein] + a glycerophospholipid = N-acyl-S-1,2-diacyl-sn-glyceryl-L-cysteinyl-[lipoprotein] + a 2-acyl-sn-glycero-3-phospholipid + H(+) [RHEA:48228]

Pathway: lipoprotein biosynthesis (N-acyl transfer) (protein modification) in Epidermidibacterium keratini.
